MapMan bin: RNA processing > mRNA silencing > miRNA pathway > AGO1-regulatory protein (SQN)
Species: Brassica napus
Database: MapMan bin assignment (PLAZA 5.0)
Identifier: 16.9.2.8
Parent bin: RNA processing > mRNA silencing > miRNA pathway

Genes assigned to this bin (2):
- C07p08000
- A07p05010
